# Pantothenate and CoA biosynthesis - Cricetulus griseus (Chinese hamster)
KEGG pathway cge00770
Organism: Cricetulus griseus (Chinese hamster) (Eukaryotes > Animals > Mammals > Rodents)
Derived from the reference map by orthology, which does not show that the pathway is active here.
Class: Metabolism > Metabolism of cofactors and vitamins

[Coenzyme A biosynthesis, pantothenate => CoA (module M00120, complete in this genome)]
1. Pantothenate => D-4'-Phosphopantothenate. ATP + Pantothenate <=> ADP + D-4'-Phosphopantothenate (R03018, EC 2.7.1.33). Catalysed by type II pantothenate kinase: Pank3 (100767141), Pank1 (100768798), Pank2 (100773397).
2. D-4'-Phosphopantothenate => (R)-4'-Phosphopantothenoyl-L-cysteine. ATP + D-4'-Phosphopantothenate + L-Cysteine <=> AMP + Diphosphate + (R)-4'-Phosphopantothenoyl-L-cysteine (R04230, EC 6.3.2.51). Catalysed by phosphopantothenate---cysteine ligase (ATP): Ppcs (100768962).
3. (R)-4'-Phosphopantothenoyl-L-cysteine => Pantetheine 4'-phosphate. (R)-4'-Phosphopantothenoyl-L-cysteine <=> Pantetheine 4'-phosphate + CO2 (R03269, EC 4.1.1.36). Catalysed by phosphopantothenoylcysteine decarboxylase: Ppcdc (100766343).
4. Pantetheine 4'-phosphate <=> Dephospho-CoA. ATP + Pantetheine 4'-phosphate <=> Diphosphate + Dephospho-CoA (R03035, EC 2.7.7.3). Catalysed by phosphopantetheine adenylyltransferase / dephospho-CoA kinase: Coasy (100757898).
5. Dephospho-CoA => CoA. ATP + Dephospho-CoA <=> ADP + CoA (R00130, EC 2.7.1.24). Catalysed by phosphopantetheine adenylyltransferase / dephospho-CoA kinase: Coasy.

[Pyrimidine degradation, uracil => beta-alanine, thymine => 3-aminoisobutanoate (module M00046, complete in this genome)]
1. Uracil <=> 5,6-Dihydrouracil. 5,6-Dihydrouracil + NADP+ <=> Uracil + NADPH + H+ (R00978, EC 1.3.1.2). Catalysed by dihydropyrimidine dehydrogenase (NADP+): Dpyd (100765169).
2. 5,6-Dihydrouracil => 3-Ureidopropionate. 5,6-Dihydrouracil + H2O <=> 3-Ureidopropionate (R02269, EC 3.5.2.2). Catalysed by dihydropyrimidinase: Dpys (100752636).
3. 3-Ureidopropionate => beta-Alanine. 3-Ureidopropionate + H2O <=> beta-Alanine + CO2 + Ammonia (R00905, EC 3.5.1.6). Catalysed by beta-ureidopropionase: Upb1 (100762944).
4. New starting compound: Thymine => (R)-5,6-Dihydrothymine. (R)-5,6-Dihydrothymine + NADP+ <=> Thymine + NADPH + H+ (R01415, EC 1.3.1.2). Catalysed by dihydropyrimidine dehydrogenase (NADP+): Dpyd.
5. (R)-5,6-Dihydrothymine => (R)-3-Ureidoisobutyrate. (R)-5,6-Dihydrothymine + H2O <=> (R)-3-Ureidoisobutyrate (R03055, EC 3.5.2.2). Catalysed by dihydropyrimidinase: Dpys.
6. (R)-3-Ureidoisobutyrate => (R)-3-Amino-2-methylpropanoate. (R)-3-Ureidoisobutyrate + H2O <=> (R)-3-Amino-2-methylpropanoate + CO2 + Ammonia (R04666, EC 3.5.1.6). Catalysed by beta-ureidopropionase: Upb1.

[Further reactions]
* L-Valine <=> 3-Methyl-2-oxobutanoic acid. L-Valine + 2-Oxoglutarate <=> 3-Methyl-2-oxobutanoic acid + L-Glutamate (R01214, EC 2.6.1.42). Catalysed by branched-chain amino acid aminotransferase: Bcat2 (100752344), Bcat1 (100763658).
* L-Aspartate => beta-Alanine. L-Aspartate <=> beta-Alanine + CO2 (R00489, EC 4.1.1.11). Catalysed by sulfinoalanine decarboxylase / aspartate 1-decarboxylase: Csad (100751520), Gadl1 (100752374).
* 3-Aminopropanal => beta-Alanine. 3-Aminopropanal + NAD+ + H2O <=> beta-Alanine + NADH + H+ (R00904, EC 1.2.1.3). Catalysed by aldehyde dehydrogenase (NAD+): 100757658, Aldh1b1 (100765516), Aldh2 (100772225), Aldh16a1 (100772664).
* Pantetheine 4'-phosphate <=> Dephospho-CoA. Dephospho-CoA + H2O <=> Pantetheine 4'-phosphate + AMP (R03036, EC 3.6.1.9). Catalysed by ectonucleotide pyrophosphatase/phosphodiesterase family member 1/3: Enpp1 (100750518), Enpp3 (100751104).
* CoA + Apo-[acyl-carrier protein] => Acyl-carrier protein + Adenosine 3',5'-bisphosphate. CoA + Apo-[acyl-carrier protein] <=> Adenosine 3',5'-bisphosphate + Acyl-carrier protein (R01625, EC 2.7.8.-). Catalysed by 4'-phosphopantetheinyl transferase: 100752715, Aasdhppt (100754811), 113836241.
* Pantetheine => Pantetheine 4'-phosphate. ATP + Pantetheine <=> ADP + Pantetheine 4'-phosphate (R02971, EC 2.7.1.33). Catalysed by type II pantothenate kinase: Pank3, Pank1, Pank2.
* Pantetheine => Pantothenate. Pantetheine + H2O <=> Pantothenate + Cysteamine (R02973, EC 3.5.1.92). Catalysed by pantetheine hydrolase: Vnn1 (100750608), 100754161.
* N-((R)-Pantothenoyl)-L-cysteine => (R)-4'-Phosphopantothenoyl-L-cysteine. ATP + N-((R)-Pantothenoyl)-L-cysteine <=> ADP + (R)-4'-Phosphopantothenoyl-L-cysteine (R04391, EC 2.7.1.33). Catalysed by type II pantothenate kinase: Pank3, Pank1, Pank2.

[Modules complete in this genome]
* Pyrimidine degradation, uracil => beta-alanine, thymine => 3-aminoisobutanoate (M00046)
* Coenzyme A biosynthesis, pantothenate => CoA (M00120)
